RNA biosynthesis > RNA polymerase III-dependent transcription > TFIIIe transcription factor complex > component RPC82
Spirodela polyrhiza, MapMan bin assignment (PLAZA 5.0)

Identifier: 15.4.5.1
Parent bin: RNA biosynthesis > RNA polymerase III-dependent transcription > TFIIIe transcription factor complex

Genes assigned to this bin (1):
- Spipo26G0028200
